ecModel (Yeast-Species-GEMs, ec_Dekkera_bruxellensis_GEM): Biosynthesis of antibiotics (part 3 of 3)
Organism: Brettanomyces bruxellensis
413 reactions and 175 genes.

413. nucleoside diphosphate kinase (reversible) (No1)
   ADP + dUTP + 1.3323e-07 prot_A0A3F2Y6K5 → ATP + dUDP  (cytoplasm)
   Genes: A0A3F2Y6K5_DEKBR